Tyrosine, Tryptophan, and Phenylalanine Metabolism in Sediminibacillus albus CGMCC 1 6502
Subsystem of EMBL GEMs Sediminibacillus albus CGMCC 1 6502, a genome-scale metabolic model of Sediminibacillus albus CGMCC 1 6502. It holds 19 reactions and 20 genes.
The model file names no subsystems; reactions are grouped by the subsystem or pathway that their identifiers have in BiGG, VMH, KEGG or MetaCyc, so a group may be only a fragment of its pathway.

reaction | equation | compartment | EC | gene rule | PMID
DDPA: 3-deoxy-D-arabino-heptulosonate 7-phosphate synthetase | D-Erythrose 4-phosphate + H2O + Phosphoenolpyruvate -> 2-Dehydro-3-deoxy-D-arabino-heptonate 7-phosphate + Phosphate | cytosol | 2.5.1.54 | WP_093216268.1 | -
DHQS: 3-dehydroquinate synthase | 2-Dehydro-3-deoxy-D-arabino-heptonate 7-phosphate -> 3-Dehydroquinate + Phosphate | cytosol | 4.2.3.4 | WP_093210367.1 | -
DHQTi: 3-dehydroquinate dehydratase, irreversible | 3-Dehydroquinate -> 3-Dehydroshikimate + H2O | cytosol | 4.2.1.10 | WP_093217106.1 | -
SHK3Dr: Shikimate dehydrogenase | 3-Dehydroshikimate + H+ + NADPH <-> NADP+ + Shikimate | cytosol | 1.1.1.282 | WP_093216846.1 | -
SHKK: Shikimate kinase | ATP + Shikimate -> ADP + H+ + Shikimate 5-phosphate | cytosol | 2.7.1.71 | WP_093217069.1 | -
PSCVT: 3-phosphoshikimate 1-carboxyvinyltransferase | Phosphoenolpyruvate + Shikimate 5-phosphate <-> 5-O-(1-Carboxyvinyl)-3-phosphoshikimate + Phosphate | cytosol | 2.5.1.19 | WP_093210371.1 | -
CHORS: Chorismate synthase | 5-O-(1-Carboxyvinyl)-3-phosphoshikimate -> Chorismate + Phosphate | cytosol | 4.2.3.5 | WP_093210366.1 | -
ANS: Anthranilate synthase | Chorismate + L-Glutamine -> Anthranilate + L-Glutamate + H+ + Pyruvate | cytosol | 4.1.3.27 | WP_093214029.1 or WP_093214032.1 or (WP_093214035.1 and WP_093214037.1) | -
ANPRT: Anthranilate phosphoribosyltransferase | Anthranilate + 5-Phospho-alpha-D-ribose 1-diphosphate -> Diphosphate + N-(5-Phospho-D-ribosyl)anthranilate | cytosol | 2.4.2.18 | WP_093214032.1 | -
PRAIi: Phosphoribosylanthranilate isomerase (irreversible) | N-(5-Phospho-D-ribosyl)anthranilate -> 1-(2-Carboxyphenylamino)-1-deoxy-D-ribulose 5-phosphate | cytosol | 5.3.1.24 | WP_093214027.1 | -
IGPS: Indole-3-glycerol-phosphate synthase | 1-(2-Carboxyphenylamino)-1-deoxy-D-ribulose 5-phosphate + H+ -> C'-(3-Indolyl)-glycerol 3-phosphate + CO2 + H2O | cytosol | 4.1.1.48 | WP_093214029.1 | -
TRPS1: Tryptophan synthase (indoleglycerol phosphate) | C'-(3-Indolyl)-glycerol 3-phosphate + L-Serine -> Glyceraldehyde 3-phosphate + H2O + L-Tryptophan | cytosol | 4.2.1.20 | WP_093214023.1 and WP_093214024.1 | -
TRPS3: Tryptophan synthase (indoleglycerol phosphate) | C'-(3-Indolyl)-glycerol 3-phosphate -> Glyceraldehyde 3-phosphate + Indole | cytosol | 4.2.1.20 | WP_093214023.1 | -
TRPS2: Tryptophan synthase (indole) | Indole + L-Serine -> H2O + L-Tryptophan | cytosol | 4.2.1.20 | WP_093214024.1 | -
PHETA1: Phenylalanine transaminase | 2-Oxoglutarate + L-Phenylalanine <-> L-Glutamate + Phenylpyruvate | cytosol | 2.6.1.9 | WP_093210369.1 or WP_093210490.1 | -
TYRTA: Tyrosine transaminase | 2-Oxoglutarate + L-Tyrosine <-> 3-(4-Hydroxyphenyl)pyruvate + L-Glutamate | cytosol | 2.6.1.1, 2.6.1.5, 2.6.1.57 | WP_093210369.1 or WP_093210490.1 | -
CHORM: Chorismate mutase | Chorismate -> Prephenate | cytosol | 5.4.99.5 | WP_093210368.1 or WP_093215888.1 or WP_093216268.1 | -
PPND: Prephenate dehydrogenase | NAD+ + Prephenate -> 3-(4-Hydroxyphenyl)pyruvate + CO2 + NADH | cytosol | 1.3.1.12 | WP_093210370.1 | -
PPNDH: Prephenate dehydratase | H+ + Prephenate -> CO2 + H2O + Phenylpyruvate | cytosol | 4.2.1.91 | WP_093215885.1 | -